# ANOS1
Organism: Callithrix jacchus

Receptors in cell-cell communication lists:
1. FGFR1: listed by ConnectomeDB2025; inferred from the human pair; PMID 19696444